A KEGG organism pathway
Organism: Mycobacteroides sp. PCS013
Projected from a reference pathway through KEGG orthologs, so not all of it need apply to this organism.
Only part of this genome's gene assignments is listed here.

## Reactions
- 3-Hydroxyanthranilate => Cinnavalininate. 2 3-Hydroxyanthranilate + 4 Oxygen <=> Cinnavalininate + 2 Superoxide + 2 Hydrogen peroxide + 2 H+ (R02670, EC 1.11.1.21). Catalysed by catalase-peroxidase: katG (RHO23_07550).
- 2-Oxoadipate => Glutaryl-CoA. 2-Oxoadipate + CoA + NAD+ <=> Glutaryl-CoA + CO2 + NADH + H+ (R01933, EC 1.2.1.-). Catalysed by dihydrolipoyl dehydrogenase: lpdA (RHO23_17430).

This pathway is Tryptophan metabolism - Mycobacteroides sp. PCS013.
KEGG pathway myy00380
Class: Metabolism > Amino acid metabolism
